Organism: Solanum tuberosum
Source: MapMan bin assignment (PLAZA 5.0)

Genes assigned to this bin (2):
- LOC102598600 (serine/threonine-protein phosphatase 7)
- PGSC0003DMG400007884

MapMan bin: Protein modification > phosphorylation > protein serine/threonine phosphatase superfamily > PPP Fe-Zn-dependent phosphatase families > PP7-class phosphatase
Identifier: 18.4.25.1.6
Parent bin: Protein modification > phosphorylation > protein serine/threonine phosphatase superfamily > PPP Fe-Zn-dependent phosphatase families
